UTP and CTP de novo biosynthesis

Organism: Aquilegia coerulea
Source: AcoeruleaCyc enzyme list, placed on PMN pathways by enzyme name (computationally predicted pathway/genome database)

Identifier: PWY-7176
Pathway class: Pyrimidine Ribonucleotide De Novo Biosynthesis
Part of: superpathway of pyrimidine deoxyribonucleotides de novo biosynthesis; superpathway of pyrimidine ribonucleosides salvage; superpathway of pyrimidine ribonucleotides de novo biosynthesis; superpathway of pyrimidine nucleobases salvage
Linked pathways: UMP -> pyrimidine nucleobases salvage I -> UMP biosynthesis I; CTP -> pyrimidine deoxyribonucleotides de novo biosynthesis I
Evidence in the reference record: experimental

Summary (from the reference record of this pathway):
General Background Pyrimidine and purine nucleotides are found in all living organisms. They are essential components of nucleic acids, and play a crucial role in growth, development and reproduction, as well as in a large number of essential metabolic progressions such as interconversions from sugars to polysaccharides, glycoproteins and phospholipids [PMID 9576794, 12369616, 16024685, 16669783]. The de novo pyrimidine nucleotide biosynthetic pathway (see UMP biosynthesis I) converts hydrogencarbonate, L-glutamine, L-aspartate and 5-phospho-α-D-ribose 1-diphosphate (PRPP) to UMP (UMP). This pathway appears to be one of the most ancient biochemical pathways as it is evolutionary conserved in all species. UMP is subsequently converted to other pyrimidines, as described in this pathway. About This Pathway The de novo biosynthesis of pyrimidine nucleotides starts with UMP, and proceeds via UDP to UTP. CTP is only formed de novo by deamination of UTP. The first enzyme of the pathway, UMP kinase, catalyzes the phosphorylation of UMP to form UDP. The eukaryotic enzyme also catalyzes the phosphorylation of CMP to CDP, and was thus named UMP/CMP kinase [PMID 15604701]. The next enzyme in the pathway, nucleoside diphosphate kinase (NDK), catalyzes a reaction in which the terminal phosphate of a nucleoside-triphosphate is transferred to a nucleoside-diphosphate - in this case, the transfer of a phosphate from the purine ATP to the pyrimidine UDP, forming UTP. The enzyme has a broad substrate specificity, and is involved in the biosynthesis of several nucleoside-triphosphates, including formation of CTP from CDP. In the plant Arabidopsis thaliana the enzyme is encoded by a small gene family and has been demonstrated to mediate polar auxin transport [PMID 15927941] and interact with other proteins conferring stress tolerance [PMID 12506203]. Interconversion between thymidine and cytidine nucleotides is made possible by the glutamine (or ammonia)-dependent enzyme CTP synthase.

Reaction steps:
1. ATP + UMP => ADP + UDP (EC 2.7.4.22, 2.7.4.14; RXN-12002)
   enzyme: UMP kinase, encoded by Aqcoe6G240400, Aqcoe2G185000, Aqcoe0008s0001, Aqcoe6G041500, Aqcoe3G252000, Aqcoe7G075500, Aqcoe1G113800
2. ATP + UDP => ADP + UTP (EC 2.7.4.6; UDPKIN-RXN)
   no enzyme is linked to this step in the database
3. ATP + UTP + L-glutamine + H2O => 2 H+ + ADP + phosphate + CTP + L-glutamate (EC 6.3.4.2; CTPSYN-RXN)
   enzyme: CTP synthetase, encoded by Aqcoe2G279700, Aqcoe1G155900

Genes (9): Aqcoe6G240400, Aqcoe2G185000, Aqcoe0008s0001, Aqcoe6G041500, Aqcoe3G252000, Aqcoe7G075500, Aqcoe1G113800, Aqcoe2G279700, Aqcoe1G155900
